Arginine and proline metabolism - Schaalia odontolytica
KEGG pathway soo00330
Organism: Schaalia odontolytica (Prokaryotes > Bacteria > Actinomycetota > Schaalia)
Projected from a reference pathway through KEGG orthologs, so not all of it need apply to this organism.
Class: Metabolism > Amino acid metabolism

Proline biosynthesis, glutamate => proline (module M00015, complete in this genome)
1) L-Glutamate => L-Glutamyl 5-phosphate. ATP + L-Glutamate <=> ADP + L-Glutamyl 5-phosphate (R00239, EC 2.7.2.11). Catalysed by glutamate 5-kinase: FBF35_06320.
2) L-Glutamyl 5-phosphate => L-Glutamate 5-semialdehyde. L-Glutamate 5-semialdehyde + Orthophosphate + NADP+ <=> L-Glutamyl 5-phosphate + NADPH + H+ (R03313, EC 1.2.1.41). Catalysed by glutamate-5-semialdehyde dehydrogenase: FBF35_06315.
3) L-Glutamate 5-semialdehyde <=> (S)-1-Pyrroline-5-carboxylate. L-Glutamate 5-semialdehyde <=> (S)-1-Pyrroline-5-carboxylate + H2O (R03314). Non-enzymatic.
4) (S)-1-Pyrroline-5-carboxylate <=> L-Proline. L-Proline + NADP+ <=> (S)-1-Pyrroline-5-carboxylate + NADPH + H+ (R01251, EC 1.5.1.2). Catalysed by pyrroline-5-carboxylate reductase: proC (FBF35_03950).

Proline degradation, proline => glutamate (module M00970, complete in this genome)
1) L-Proline => (S)-1-Pyrroline-5-carboxylate. L-Proline + Quinone <=> (S)-1-Pyrroline-5-carboxylate + Hydroquinone (R01253, EC 1.5.5.2). Catalysed by RHH-type transcriptional regulator, proline utilization regulon repressor / proline dehydrogenase / delta 1-pyrroline-5-carboxylate dehydrogenase: FBF35_06420.
2) (S)-1-Pyrroline-5-carboxylate <=> L-Glutamate 5-semialdehyde. L-Glutamate 5-semialdehyde <=> (S)-1-Pyrroline-5-carboxylate + H2O (R03314). Non-enzymatic.
3) L-Glutamate 5-semialdehyde => L-Glutamate. L-Glutamate 5-semialdehyde + NADP+ + H2O <=> L-Glutamate + NADPH + H+ (R13148, EC 1.2.1.88). Catalysed by RHH-type transcriptional regulator, proline utilization regulon repressor / proline dehydrogenase / delta 1-pyrroline-5-carboxylate dehydrogenase: FBF35_06420.

Further reactions
* (S)-1-Pyrroline-5-carboxylate <=> L-Proline. L-Proline + NAD+ <=> (S)-1-Pyrroline-5-carboxylate + NADH + H+ (R01248, EC 1.5.1.2). Catalysed by pyrroline-5-carboxylate reductase: proC.
* L-Glutamate 5-semialdehyde => L-Glutamate. L-Glutamate 5-semialdehyde + NAD+ + H2O <=> L-Glutamate + NADH + H+ (R00245, EC 1.2.1.88). Catalysed by RHH-type transcriptional regulator, proline utilization regulon repressor / proline dehydrogenase / delta 1-pyrroline-5-carboxylate dehydrogenase: FBF35_06420.
* (S)-1-Pyrroline-5-carboxylate => L-Glutamate. (S)-1-Pyrroline-5-carboxylate + NAD+ + 2 H2O <=> L-Glutamate + NADH + H+ (R00707, EC 1.2.1.88). Catalysed by RHH-type transcriptional regulator, proline utilization regulon repressor / proline dehydrogenase / delta 1-pyrroline-5-carboxylate dehydrogenase: FBF35_06420.
* L-1-Pyrroline-3-hydroxy-5-carboxylate => Hydroxyproline. Hydroxyproline + NAD+ <=> L-1-Pyrroline-3-hydroxy-5-carboxylate + NADH + H+ (R03291, EC 1.5.1.2). Catalysed by pyrroline-5-carboxylate reductase: proC.
* L-1-Pyrroline-3-hydroxy-5-carboxylate => Hydroxyproline. Hydroxyproline + NADP+ <=> L-1-Pyrroline-3-hydroxy-5-carboxylate + NADPH + H+ (R03293, EC 1.5.1.2). Catalysed by pyrroline-5-carboxylate reductase: proC.
* L-4-Hydroxyglutamate semialdehyde => L-erythro-4-Hydroxyglutamate. L-erythro-4-Hydroxyglutamate + NADH + H+ <=> L-4-Hydroxyglutamate semialdehyde + NAD+ + H2O (R05051, EC 1.2.1.88). Catalysed by RHH-type transcriptional regulator, proline utilization regulon repressor / proline dehydrogenase / delta 1-pyrroline-5-carboxylate dehydrogenase: FBF35_06420.
* L-erythro-4-Hydroxyglutamate => (4R)-4-Hydroxy-2-oxoglutarate. L-erythro-4-Hydroxyglutamate + 2-Oxoglutarate <=> (4R)-4-Hydroxy-2-oxoglutarate + L-Glutamate (R05052, EC 2.6.1.1). Catalysed by aspartate aminotransferase: FBF35_02155.
* L-1-Pyrroline-3-hydroxy-5-carboxylate => L-erythro-4-Hydroxyglutamate. L-1-Pyrroline-3-hydroxy-5-carboxylate + NAD+ + 2 H2O <=> L-erythro-4-Hydroxyglutamate + NADH + H+ (R04444, EC 1.2.1.88). Catalysed by RHH-type transcriptional regulator, proline utilization regulon repressor / proline dehydrogenase / delta 1-pyrroline-5-carboxylate dehydrogenase: FBF35_06420.
* L-1-Pyrroline-3-hydroxy-5-carboxylate => L-erythro-4-Hydroxyglutamate. L-1-Pyrroline-3-hydroxy-5-carboxylate + NADP+ + 2 H2O <=> L-erythro-4-Hydroxyglutamate + NADPH + H+ (R04445, EC 1.2.1.88). Catalysed by RHH-type transcriptional regulator, proline utilization regulon repressor / proline dehydrogenase / delta 1-pyrroline-5-carboxylate dehydrogenase: FBF35_06420.

Modules complete in this genome
* Proline biosynthesis, glutamate => proline (M00015)
* Proline degradation, proline => glutamate (M00970)
